Lysine degradation - Peribacillus psychrosaccharolyticus
KEGG pathway ppsr00310
Organism: Peribacillus psychrosaccharolyticus (Prokaryotes > Bacteria > Bacilli > Peribacillus)
The steps and any description are KEGG's general ones. This genome's genes are matched to them by orthology.
Class: Metabolism > Amino acid metabolism

[Reactions]
  5-Oxopentanoate <=> Glutarate. 5-Oxopentanoate + NAD+ + H2O <=> Glutarate + NADH + H+ (R02401, EC 1.2.1.20). Catalysed by succinate-semialdehyde dehydrogenase / glutarate-semialdehyde dehydrogenase: I6J18_11675.
  Acetoacetyl-CoA => Acetyl-CoA. 2 Acetyl-CoA <=> CoA + Acetoacetyl-CoA (R00238, EC 2.3.1.9). Catalysed by acetyl-CoA C-acetyltransferase: I6J18_04675, I6J18_06105, I6J18_15440.
  [Dihydrolipoyllysine-residue succinyltransferase] S-glutaryldihydrolipoyllysine => Glutaryl-CoA. Glutaryl-CoA + Enzyme N6-(dihydrolipoyl)lysine <=> CoA + [Dihydrolipoyllysine-residue succinyltransferase] S-glutaryldihydrolipoyllysine (R02571, EC 2.3.1.61). Catalysed by 2-oxoglutarate dehydrogenase E2 component (dihydrolipoamide succinyltransferase): odhB (I6J18_22635).
  Enzyme N6-(dihydrolipoyl)lysine => Enzyme N6-(lipoyl)lysine. Enzyme N6-(dihydrolipoyl)lysine + NAD+ <=> Enzyme N6-(lipoyl)lysine + NADH + H+ (R07618, EC 1.8.1.4). Catalysed by dihydrolipoyl dehydrogenase: lpdA (I6J18_07465), lpdA (I6J18_20985).
  L-Lysine <=> (3S)-3,6-Diaminohexanoate (R00461, EC 5.4.3.2). Catalysed by lysine 2,3-aminomutase: ablA (I6J18_22320).
  Acetoacetate + Butanoyl-CoA => Acetoacetyl-CoA. Butanoyl-CoA + Acetoacetate <=> Butanoic acid + Acetoacetyl-CoA (R01365, EC 2.8.3.9). Catalysed by acetate CoA/acetoacetate CoA-transferase alpha subunit: I6J18_22295; acetate CoA/acetoacetate CoA-transferase beta subunit: I6J18_22300.
  D-Lysine <=> 6-Amino-2-oxohexanoate. D-Lysine + 2-Oxo acid <=> 6-Amino-2-oxohexanoate + D-Amino acid (R02851, EC 2.6.1.21). Catalysed by D-alanine transaminase: dat (I6J18_18070).
  4-Trimethylammoniobutanal => 4-Trimethylammoniobutanoate. 4-Trimethylammoniobutanal + NAD+ + H2O <=> 4-Trimethylammoniobutanoate + NADH + H+ (R03283, EC 1.2.1.3). Catalysed by aldehyde dehydrogenase (NAD+): I6J18_08050, I6J18_17600, I6J18_23005.
